# beta-Lactam resistance - Acinetobacter seifertii
KEGG pathway asei01501
Organism: Acinetobacter seifertii (Prokaryotes > Bacteria > other Gammaproteobacteria > Acinetobacter)
Derived from the reference map by orthology, which does not show that the pathway is active here.
Class: Human Diseases > Drug resistance: antimicrobial

[Interactions and regulation (reference wiring, genes placed by orthology)]
I8T81_07815 [adeN] represses expression of adeI/adeD/I8T81_03415 [acrA], adeJ group (adeJ, adeE, I8T81_03410 [acrB], I8T81_04270 [acrB], I8T81_09840 [acrB]) and adeK/I8T81_04340 [oprM]/I8T81_16150 [oprM].
adeS indirectly activates I8T81_09770 [adeA] and I8T81_09775 [adeB].
blaADC inhibits beta-Lactam antibiotics.
beta-Lactam antibiotics inhibits ponA, mrdA, ftsI and the complex of adeE group (adeJ, adeE, I8T81_03410 [acrB], I8T81_04270 [acrB], I8T81_09840 [acrB], I8T81_09775 [adeB]) + adeI group (adeI, adeD, I8T81_03415 [acrA], I8T81_09770 [adeA]) + adeK group (adeK, I8T81_04630 [tolC], I8T81_17455 [tolC], I8T81_04340 [oprM], I8T81_16150 [oprM]).
beta-Lactam antibiotics indirectly activates I8T81_05435 [ampG].
I8T81_05435 [ampG] indirectly activates nagZ.
bla inhibits beta-Lactam antibiotics.
adeR indirectly activates I8T81_09770 [adeA] and I8T81_09775 [adeB].

[Genes]
I8T81_05435: MFS transporter [K08218]
nagZ (I8T81_16260): beta-N-acetylhexosaminidase [K01207; EC 3.2.1.52]
I8T81_07815: TetR/AcrR family transcriptional regulator [K18137]
I8T81_03415: efflux RND transporter periplasmic adaptor subunit [K03585]
adeI (I8T81_03885): multidrug efflux RND transporter periplasmic adaptor subunit AdeI [K03585]
adeD (I8T81_04470): multidrug efflux RND transporter periplasmic adaptor subunit AdeD [K03585]
I8T81_03410: efflux RND transporter permease subunit [K18138]
adeJ (I8T81_03880): multidrug efflux RND transporter permease subunit AdeJ [K18138]
I8T81_04270: multidrug efflux RND transporter permease subunit [K18138]
adeE (I8T81_04475): multidrug efflux RND transporter permease subunit AdeE [K18138]
I8T81_09840: multidrug efflux RND transporter permease subunit [K18138]
adeK (I8T81_03875): multidrug efflux RND transporter outer membrane channel subunit AdeK [K18139]
I8T81_04340: efflux transporter outer membrane subunit [K18139]
I8T81_16150: efflux transporter outer membrane subunit [K18139]
adeS (I8T81_09760): two-component sensor histidine kinase AdeS [K18143; EC 2.7.13.3]
adeR (I8T81_09765): efflux system response regulator transcription factor AdeR [K18144]
I8T81_09770: efflux RND transporter periplasmic adaptor subunit [K18145]
I8T81_09775: AdeB/AdeJ family multidrug efflux RND transporter permease subunit [K18146]
I8T81_04630: TolC family protein [K12340]
I8T81_17455: TolC family outer membrane protein [K12340]
ponA (I8T81_01655): penicillin-binding protein PBP1a [K05366; EC 2.4.99.28, 3.4.16.4]
mrdA (I8T81_13915): penicillin-binding protein 2 [K05515; EC 3.4.16.4]
ftsI (I8T81_01625): penicillin-binding protein PBP3 [K03587; EC 3.4.16.4]
bla (I8T81_09990): putative subclass B3 metallo-beta-lactamase [K17837; EC 3.5.2.6]
blaADC (I8T81_05595): ADC family extended-spectrum class C beta-lactamase [K20319; EC 3.5.2.6]

[Modules complete in this genome]
Multidrug resistance, efflux pump AdeABC (M00649)
